A pathway in Canis familiaris.

How the pathway is wired:
- Tryptophan (Trp) => Indoxyl acetic acid (IAA) (dashed line; PMID 21189261)
- Tryptophan (Trp) -> [protein synthesis] (PMID 21189261)
- Tryptophan (Trp) -> 5-HT (PMID 21189261)
- Tryptophan (Trp) => N-formyl kynurenine (catalysed by IDO1, TDO2; PMID 21189261)
- 5-HT -> [Serotonin/melatonin production] (PMID 21189261)
- N-formyl kynurenine => L-kynurenine (catalysed by BIRC5 (AFMID); PMID 21189261)
- L-kynurenine => Kynurenic acid (KA) (catalysed by AADAT; aminotransferase in mitochondrial inner membrane [PMID: 4400078]; PMID 21189261, 4400078)
- L-kynurenine => 3-OH kynurenine (HK) (catalysed by KMO; 3-hydroxylase in mitochondrial outer membrane [PMID: 4400078]; PMID 21189261, 4400078)
- L-kynurenine => Anthranilic acid (AA) + L-alanine (catalysed by KYNU; hydrolase in cytosol [PMID: 4400078]; PMID 21189261, 4400078)
- 3-OH kynurenine (HK) => Xanthurenic acid (XA) (catalysed by AADAT; PMID 21189261)
- 3-OH kynurenine (HK) => 3-OH anthranilic acid (HAA) (catalysed by KYNU; PMID 21189261)
- 3-OH anthranilic acid (HAA) => 2-Amino-3-carboxymuconate semialdehyde (catalysed by 3-hydroxyanthranilate dioxygenase (HAAO); PMID 17161604)
- 3-OH anthranilic acid (HAA) => Quinolinic acid (QA) (catalysed by 3-HAO (HAAO); PMID 21189261)
- 2-Amino-3-carboxymuconate semialdehyde => Quinolinic acid (QA) (spontaneous condensation and rearrangement; PMID 17161604)
- Quinolinic acid (QA) => Nicotinic acid (NA) (catalysed by QPRT; PMID 21189261)
- Quinolinic acid (QA) => Nicotinic acid mononucleotide (catalysed by QPRT; PMID 17161604)
- Nicotinic acid (NA) => Nicotinic acid mononucleotide (catalysed by NAPRT; PMID 17161604)
- Nicotinic acid (NA) => Nicotinuric acid (PMID 17161604)
- Nicotinic acid (NA) => Nicotinamide (PMID 21189261)
- Nicotinic acid mononucleotide => Nicotinic acid adenine dinucleotide (NaAD+) (catalysed by (NMNAT1, NMNAT2, NMNAT3); adenylylated; PMID 17161604)
- Nicotinic acid adenine dinucleotide (NaAD+) => NAD+ (catalysed by NADSYN1; PMID 17161604)
- NAD+ => Nam + ADP-ribosyl (catalysed by NAD+-consuming enzymes; PMID 17161604)
- Nam => NMN (catalysed by NAMPT; PMID 17161604)
- Nam => N-methylnicotinamide (PMID 17161604)
- NMN => NAD+ (catalysed by (NMNAT1, NMNAT2, NMNAT3); adenylylated; PMID 17161604)
- Anthranilic acid (AA) => 3-OH anthranilic acid (HAA) (PMID 21189261)
- NR => NMN (catalysed by (NMRK1, Nrk2); PMID 17161604)

Members (15): HAAO, NMRK1, IDO1, NAPRT, NAMPT, NMNAT1, NADSYN1, TDO2, AFMID, AADAT, KMO, KYNU, QPRT, NMNAT2, NMNAT3

Compounds: Nicotinic acid mononucleotide, NMN, NAD+, Nicotinic acid adenine dinucleotide (NaAD+), Nicotinuric acid, 5-HT, N-methylnicotinamide, Tryptophan (Trp), L-alanine, 2-Amino-3-carboxymuconate semialdehyde, ADP-ribosyl, NR, N-formyl kynurenine, L-kynurenine, 3-OH kynurenine (HK), 3-OH anthranilic acid (HAA), Quinolinic acid (QA), Nicotinic acid (NA), Nicotinamide, Kynurenic acid (KA), Xanthurenic acid (XA), Anthranilic acid (AA), Indoxyl acetic acid (IAA), Nam

Pathway name: Tryptophan catabolism leading to NAD+ production
Organism: Canis familiaris. WikiPathways WP4210.
This pathway was inferred from Homo sapiens pathway WP4210.gpml (WP4210_r123510) with a 89.0% conversion rate.
Classified as: nicotinamide adenine dinucleotide biosynthetic pathway; nicotinamide adenine dinucleotide metabolic pathway; kynurenine metabolic pathway; de novo nicotinamide adenine dinucleotide biosynthetic pathway; nicotinamide adenine nucleotide utilization pathway; nicotinamide adenine dinucleotide biosynthesis, the salvage pathway; tryptophan degradation pathway

Scheme of mammalian tryptophan catabolism. Briefly, in mammalian cells, tryptophan is used mostly for protein synthesis. In a second quantitatively important pathway (driven by IDO in most cell types and by TDO more specifically in liver cells), it is the starting point of the kynurenine pathway. The kynurenine pathway gives birth to several metabolites, providing the appropriate enzymes that metabolize the various kynurenine intermediates are expressed. The main route of the kynurenine pathway leads to the formation of N -formyl kynurenine, L -kynurenine, 3-hydroxykynurenine, 3-hydroxyanthra- nilic acid, quinolinic acid, nicotinic acid, and in fine nicotinamine adenine dinucleotides. Additional lateral branches of the kynurenine pathway lead to the formation of other terminal kynurenines, such as KA, xanthurenic acid, and anthranilic acid. Kynurenines indicated in boldface type ( i.e. L -kynurenine and KA) correspond to the most abundant kynurenines found in caput epididymal tissue. Outside the kynurenine pathway, tryptophan is also the precursor of serotonin and melatonin. A very small proportion of tryptophan is also transformed into indol derivatives, such as indoxyl acetic acid. Conversion of Trp to N -formyl kynurenine is achieved via IDO and/or TDO. 

The kynurenine pathway can lead to the intracellular NAD+ production and consumption. De novo synthesis begins with the conversion of tryptophan to quinolate, which is converted to NaMN. NaMN is then adenylylated to form nicotinic acid adenine dinucleotide (NaAD+), which is converted to NAD+. NAD+-consuming enzymes break the bond between the Nam and ADP-ribosyl moieties. Nam, which is also provided in the diet, is salvaged to NMN, which is adenylylated to form NAD+. Na, which is provided in the diet and, potentially, by bacterial degradative pathways in vertebrates, is salvaged to form NaMN. NR, which occurs extracellularly in blood and milk and can be provided in the diet, is salvaged to NMN. Na and Nam are also converted to nicotinuric acid and N-methylnicotinamide elimination products.

Linked pathways: protein synthesis; Serotonin/melatonin production
Notes on components:
- NMRK1: nicotinamide riboside kinases
- NMN: Nicotinamide Mononucleotide
- Nicotinic acid adenine dinucleotide (NaAD+): Assuming that NAADP+ is referred to (since the phosphate group is needed for stabilisation).
- 5-HT: pre-cursor for serotonin/melatonin
- IDO1: in most cell types
- NAPRT: Na phosphoribosyltransferase
- 3-HAO (HAAO): 3-hydroxyamino oxidase ( 3HAO )
- NAMPT: Nam phosphoribosyltransferase
- ADP-ribosyl: aka ADP ribose
- NR: N-ribosylnicotinamide = NR
- NR: occurs extracellularly in blood and milk and can be provided in the diet
- NADSYN1: aka glutamine-dependent NAD+ synthetase
- L-kynurenine: most abundant kynurenines found in caput epididymal tissue
- Nicotinic acid (NA): Provided by diet and, potentially, by bacterial degradative pathways in vertebrates
- Kynurenic acid (KA): most abundant kynurenines found in caput epididymal tissue
- TDO2: in liver cells
- BIRC5 (AFMID): formaminase (arylformamidase; AFMID )
- AADAT: kynurenine aminotransferase ( KAT ; also known as AADAT)
- KMO: kynurenine 3-hydroxylase ( K3H ; also known as KMO)
- QPRT: phosphoribosyltransferase
- Indoxyl acetic acid (IAA): indol derivative
- Nrk2: nicotinamide riboside kinases
References:
- Jrad-Lamine A et al. (2011) Deficient tryptophan catabolism along the kynurenine pathway reveals that the epididymis is in a unique tolerogenic state. J Biol Chem. PMID 21189261
- Belenky P et al. (2007) NAD+ metabolism in health and disease. Trends Biochem Sci. PMID 17161604
- Okamoto H et al. (1971) Kynurenine metabolism in hyperthyroidism. A biochemical basis for the low NAD(P) level in hyperthyroid rat liver. J Biol Chem. PMID 4400078